Organism: Capnocytophaga canimorsus Cc5. Proteins placed by automatic annotation (unreviewed entries).

Sub-pathway: 1-deoxy-D-xylulose 5-phosphate from D-glyceraldehyde 3-phosphate and pyruvate
Step 1 of 1: 1-deoxy-D-xylulose-5-phosphate synthase (EC 2.2.1.7). Genes: dxs (Ccan_18650, F9YT62)
  D-glyceraldehyde 3-phosphate + pyruvate + H(+) = 1-deoxy-D-xylulose 5-phosphate + CO2 [RHEA:12605]

Pathway: 1-deoxy-D-xylulose 5-phosphate biosynthesis (metabolic intermediate biosynthesis) in Capnocytophaga canimorsus Cc5.
